Carotenoid biosynthesis in Enemella dayhoffiae
Subsystem of 2016507.3 (emmamglass/ProbioticsAndWomensHealth), a genome-scale metabolic model of Enemella dayhoffiae. It holds 12 reactions and 7 genes.
The model file names no subsystems; reactions are grouped by the subsystem or pathway that their identifiers have in BiGG, VMH, KEGG or MetaCyc, so a group may be only a fragment of its pathway.
The model names genes by KEGG entries, such as noo:FE634_21990. These are probably homologs, not this organism's own genes.

1. Prephytoene-Diphosphate Synthase, EC 2.5.1.32, 2.5.1.99
   2 Geranylgeranyl diphosphate => PPi + H+ + Prephytoene diphosphate  (cytosol)
   Genes: noo:FE634_21990 or rain:Rai3103_07465

2. Prephytoene-Diphosphate Synthase, EC 2.5.1.32
   Prephytoene diphosphate <=> 15-cis-Phytoene + PPi + H+  (cytosol)
   Genes: noo:FE634_21990 or rain:Rai3103_07465

3. PSase, EC 2.5.1.32
   Prephytoene diphosphate <=> Phytoene + PPi + H+  (cytosol)
   Genes: noo:FE634_21990 or rain:Rai3103_07465

4. rxn07647
   beta-Carotene => beta-Isorenieratene + 4 H+  (cytosol)
   Genes: hoh:Hoch_2162 or rain:Rai3103_07445

5. rxn07648
   beta-Isorenieratene => 4 H+ + Isorenieratene  (cytosol)
   Genes: hoh:Hoch_2162 or rain:Rai3103_07445

6. Lycopene Beta-Cyclase, EC 5.5.1.19
   Lycopene => gamma-Carotene  (cytosol)
   Genes: rain:Rai3103_07455

7. rxn07372
   gamma-Carotene => Chlorobactene + 4 H+  (cytosol)
   Genes: hoh:Hoch_2162 or rain:Rai3103_07445

8. rxn07348, EC 1.14.99.-
   1'-Hydroxy-gamma-carotene => Myxocoxanthin + 2 H+  (cytosol)
   Genes: rru:Rru_A2984

9. 1-hydroxy-1,2-dihydrolycopene:acceptor oxidoreductase, EC 1.3.99.27
   Rhodovibrin => Hydroxyspirilloxanthin + 2 H+  (cytosol)
   Genes: rru:Rru_A2984

10. 1-hydroxy-1,2-dihydrolycopene:acceptor oxidoreductase, EC 1.3.99.27
   Chloroxanthin <=> Demethylspheroidene + 2 H+  (cytosol)
   Genes: rru:Rru_A2984

11. 4,4'-Diapophytoene:Fad Oxidoreductase, EC 1.3.8.2
   FADH2 + (4E,6E,8E,10E,12E,14E,16E,18E,20E)-2,6,10,15,19,23-hexamethyltetracosa-2,4,6,8,10,12,14,16,18,20,22-undecaene => 4,4'-Diaponeurosporene + FAD  (cytosol)
   Genes: mgg:MPLG2_2121

12. 4,4'-Diapophytoene:Fad Oxidoreductase, EC 1.3.8.2
   Dehydrosqualene => 4,4'-Diaponeurosporene + 6 H+  (cytosol)
   Genes: mgg:MPLG2_2121

Genes: noo:FE634_21990, rain:Rai3103_07465, hoh:Hoch_2162, rain:Rai3103_07445, rain:Rai3103_07455, rru:Rru_A2984, mgg:MPLG2_2121